Organism: Ceratophyllum demersum
Source: MapMan bin assignment (PLAZA 5.0)

Genes assigned to this bin (1):
- CDE06G2530

MapMan bin: Photosynthesis > calvin cycle > ribulose-1,5-bisphosphat carboxylase/oxygenase (RuBisCo) activity > RuBisCo regulation > xylulose-1,5-bisphosphate phosphatase (CbbY)
Identifier: 1.2.1.3.3
Parent bin: Photosynthesis > calvin cycle > ribulose-1,5-bisphosphat carboxylase/oxygenase (RuBisCo) activity > RuBisCo regulation
